Glycolysis in Spiroplasma cantharicola

Class: Carbohydrate degradation. Proteins placed by automatic annotation (unreviewed entries).

Sub-pathway: D-glyceraldehyde 3-phosphate and glycerone phosphate from D-glucose
Step 2 of 4: glucose-6-phosphate isomerase (EC 5.3.1.9). Genes: pgi (SCANT_v1c07930, A0A0M4JK56)
  alpha-D-glucose 6-phosphate = beta-D-fructose 6-phosphate [RHEA:11816]
Step 3 of 4: 6-phosphofructokinase (EC 2.7.1.11). Genes: pfkA (SCANT_v1c01890, A0A0M4JJ20)
  beta-D-fructose 6-phosphate + ATP = beta-D-fructose 1,6-bisphosphate + ADP + H(+) [RHEA:16109]

Sub-pathway: D-glyceraldehyde 3-phosphate from glycerone phosphate
Step 1 of 1: triose-phosphate isomerase (EC 5.3.1.1). Genes: tpiA (SCANT_v1c01530, A0A0M5KEC4)
  D-glyceraldehyde 3-phosphate = dihydroxyacetone phosphate [RHEA:18585]

Sub-pathway: pyruvate from D-glyceraldehyde 3-phosphate
Step 2 of 5: phosphoglycerate kinase (EC 2.7.2.3). Genes: pgk (SCANT_v1c08520, A0A0M3SJH4)
  (2R)-3-phosphoglycerate + ATP = (2R)-3-phospho-glyceroyl phosphate + ADP [RHEA:14801]
Step 3 of 5: phosphoglycerate mutase (2,3-diphosphoglycerate-dependent) (EC 5.4.2.11); phosphoglycerate mutase (2,3-diphosphoglycerate-independent) (EC 5.4.2.12). Genes: pgm (SCANT_v1c01550, A0A0M4KBR7)
  (2R)-2-phosphoglycerate = (2R)-3-phosphoglycerate [RHEA:15901]
Step 4 of 5: phosphopyruvate hydratase (EC 4.2.1.11). Genes: eno (SCANT_v1c01850, A0A0M4KDY8)
  (2R)-2-phosphoglycerate = phosphoenolpyruvate + H2O [RHEA:10164]
Step 5 of 5: pyruvate kinase (EC 2.7.1.40). Genes: pyk (SCANT_v1c01900, A0A0M4K0S9), pyk (SCANT_v1c01910, A0A0M5KGU1)
  pyruvate + ATP = phosphoenolpyruvate + ADP + H(+) [RHEA:18157]
